One subsystem of AGORA2 Dysgonomonas mossii DSM 22836, a genome-scale metabolic model of Dysgonomonas mossii DSM 22836, version 2.01: 3 reactions and 3 genes.

reaction | equation | compartment | EC | gene rule | PMID
Thiosulfate Sulfurtransferase | hydrogen cyanide + thiosulfate(2-) ⇌ H+ + Sulfite + thiocyanate | cytosol | 2.8.1.1 | glpE [HMPREF9456_RS10700] | -
AMP,sulfite:thioredoxin-disulfide oxidoreductase(adenosine-5-phosphosulfate-forming) | H2O + Phosphoadenosine phosphosulfate + Reduced thioredoxin → AMP + 2 H+ + phosphate + Sulfite + Oxidized thioredoxin | cytosol | 1.8.4.10 | unknown gene and HMPREF9456_RS03810 | -
Thioredoxin reductase (EC 1.8.1.9) | H+ + NADPH + Oxidized thioredoxin ⇌ NADP+ + Reduced thioredoxin | cytosol | 1.8.1.9 | trxB [HMPREF9456_RS02255] | -

Subsystem: Sulfur metabolism